# RAB23
Organism: Homo sapiens
Evidence: text mining, prediction, high-throughput screens or automatic expansion of pathway diagrams; not curated as such by hand
Identifier: Q9ULC3
Protein name: Ras-related protein Rab-23

Text-mined or predicted regulation:
- Transcription factors without a cited paper, each regulates transcription of RAB23: CEBPA, EGR1, FOS, FOXA1, GATA2, STAT1 [PAZAR, DoRothEA confidence D]; CTCF [ARACNe-GTEx, PAZAR, DoRothEA confidence D]; E2F1 [HOCOMOCO, PAZAR, DoRothEA confidence C]